Pathway: Benzoate degradation - Ornithinimicrobium ciconiae
KEGG pathway orz00362
Organism: Ornithinimicrobium ciconiae (Prokaryotes > Bacteria > Actinomycetota > Ornithinimicrobium)
The steps and any description are KEGG's general ones. This genome's genes are matched to them by orthology.
Class: Metabolism > Xenobiotics biodegradation and metabolism

[Catechol ortho-cleavage, catechol => 3-oxoadipate (module M00568, partly present)]
1) Catechol => cis,cis-Muconate. Catechol + Oxygen <=> cis,cis-Muconate (R00817, EC 1.13.11.1). Catalysed by catechol 1,2-dioxygenase: catA (FNH13_07725).
2) cis,cis-Muconate <=> (S)-5-Oxo-2,5-dihydrofuran-2-acetate. Reaction R06989. No gene is listed for this step.
3) (S)-5-Oxo-2,5-dihydrofuran-2-acetate <=> 2-Oxo-2,3-dihydrofuran-5-acetate (R06990, EC 5.3.3.4). Catalysed by muconolactone D-isomerase: FNH13_07730.
4) 2-Oxo-2,3-dihydrofuran-5-acetate => 3-Oxoadipate. 2-Oxo-2,3-dihydrofuran-5-acetate + H2O <=> 3-Oxoadipate (R02991, EC 3.1.1.24). Catalysed by 3-oxoadipate enol-lactonase: FNH13_07490.

[Further reactions]
Cyclohexane-1-carboxylate => Cyclohexane-1-carbonyl-CoA. Cyclohexane-1-carboxylate + CoA + ATP <=> Cyclohexane-1-carbonyl-CoA + AMP + Diphosphate (R05620, EC 6.2.1.-). Catalysed by cyclohexanecarboxylate-CoA ligase: FNH13_06320.
Cyclohexane-1-carboxylate => trans-4-Hydroxycyclohexanecarboxylate. Cyclohexane-1-carboxylate + 2 Reduced ferredoxin + Oxygen + 2 H+ <=> trans-4-Hydroxycyclohexanecarboxylate + 2 Oxidized ferredoxin + H2O (R13327, EC 1.14.15.40). Catalysed by 3-phenylpropionate/trans-cinnamate dioxygenase ferredoxin reductase component: FNH13_09105.
Catechol => 2-Hydroxymuconate semialdehyde. Catechol + Oxygen <=> 2-Hydroxymuconate semialdehyde (R00816, EC 1.13.11.2). Catalysed by catechol 2,3-dioxygenase: FNH13_09090.
Benzene-1,2,4-triol => 3-Hydroxy-cis,cis-muconate. Benzene-1,2,4-triol + Oxygen <=> 3-Hydroxy-cis,cis-muconate (R04061, EC 1.13.11.37). Catalysed by hydroxyquinol 1,2-dioxygenase: FNH13_06935.
2-Maleylacetate => 3-Oxoadipate. 3-Oxoadipate + NAD+ <=> 2-Maleylacetate + NADH + H+ (R02988, EC 1.3.1.32). Catalysed by maleylacetate reductase: FNH13_06930.
2-Maleylacetate => 3-Oxoadipate. 3-Oxoadipate + NADP+ <=> 2-Maleylacetate + NADPH + H+ (R02989, EC 1.3.1.32). Catalysed by maleylacetate reductase: FNH13_06930.
Glutaryl-CoA => Crotonoyl-CoA. Glutaryl-CoA + Electron-transferring flavoprotein <=> Crotonoyl-CoA + Reduced electron-transferring flavoprotein + CO2 (R02488, EC 1.3.8.6). Catalysed by glutaryl-CoA dehydrogenase: FNH13_15705, FNH13_15205.
Crotonoyl-CoA => (S)-3-Hydroxybutanoyl-CoA. (S)-3-Hydroxybutanoyl-CoA <=> Crotonoyl-CoA + H2O (R03026, EC 4.2.1.17). Catalysed by enoyl-CoA hydratase: FNH13_15935.
(S)-3-Hydroxybutanoyl-CoA => Acetoacetyl-CoA. (S)-3-Hydroxybutanoyl-CoA + NADP+ <=> Acetoacetyl-CoA + NADPH + H+ (R01976, EC 1.1.1.157). Catalysed by 3-hydroxybutyryl-CoA dehydrogenase: FNH13_02250, FNH13_16045.
Acetoacetyl-CoA => Acetyl-CoA. 2 Acetyl-CoA <=> CoA + Acetoacetyl-CoA (R00238, EC 2.3.1.9). Catalysed by acetyl-CoA C-acetyltransferase: FNH13_07735, FNH13_16530, FNH13_04865, FNH13_09225, FNH13_16010.
3-Sulfocatechol => 2-Hydroxymuconate. 3-Sulfocatechol + Oxygen + H2O <=> 2-Hydroxymuconate + Sulfite (R07795, EC 1.13.11.2). Catalysed by catechol 2,3-dioxygenase: FNH13_09090.
